A KEGG organism pathway
Organism: Gordonia mangrovi (Prokaryotes > Bacteria > Actinomycetota > Gordonia)
Genes are placed on KEGG's reference pathway by orthology. The organism may not use every step.

Reactions
* L-Glutamate => L-Glutamyl 5-phosphate. ATP + L-Glutamate <=> ADP + L-Glutamyl 5-phosphate (R00239, EC 2.7.2.11). Catalysed by glutamate 5-kinase: proB (NWF22_20400).
* L-Glutamyl 5-phosphate => L-Glutamate 5-semialdehyde. L-Glutamate 5-semialdehyde + Orthophosphate + NADP+ <=> L-Glutamyl 5-phosphate + NADPH + H+ (R03313, EC 1.2.1.41). Catalysed by glutamate-5-semialdehyde dehydrogenase: NWF22_00990.

This pathway is Carbapenem biosynthesis - Gordonia mangrovi.
KEGG pathway gmg00332
Class: Metabolism > Biosynthesis of other secondary metabolites

Carbapenems are broad-spectrum beta-lactam antibiotics, which are often considered as the antibiotics of last resort. A naturally occurring carbapenem, thienamycin, was first discovered in Streptomyces cattleya. This diagram shows how a simple carbapenem, carbapenem-3-carboxylate, is synthesized from malonyl-CoA and pyrroline-5-carboxylate. For structurally complex carbapenems, such as thienamycin, olivanic acid, epi-thienamycin and carbapenems of the OA-6129 group, uncertainty remains about the mechanism and timing for the inversion of the C-5 carbapenam bridgehead, the desaturation of the C-2/C-3 bond and the attachment of the C-2 and C-6 side chains.
